Organism: Anthoceros agrestis
Source: MapMan bin assignment (PLAZA 5.0)

Genes assigned to this bin (1):
- AagrBONN_evm.TU.Sc2ySwM_368.694

MapMan bin: Secondary metabolism > phenolics > flavonoid biosynthesis > polyketide/acetate pathway > 3-ketoacyl-CoA thiolase (KAT)
Identifier: 9.2.2.1.3
Parent bin: Secondary metabolism > phenolics > flavonoid biosynthesis > polyketide/acetate pathway
